# Protein translocation > nucleus > nucleocytoplasmic transport > nuclear pore complex (NPC) > inner ring > scaffold nucleoporin (NUP205)

Organism: Cardamine hirsuta
Source: MapMan bin assignment (PLAZA 5.0)

Genes assigned to this bin (1):
- CARHR118630

Identifier: 23.5.1.1.2.1
Parent bin: Protein translocation > nucleus > nucleocytoplasmic transport > nuclear pore complex (NPC) > inner ring
